5-phospho-alpha-D-ribose 1-diphosphate biosynthesis in Aliigemmobacter aestuarii

Class: Metabolic intermediate biosynthesis. Proteins placed by automatic annotation (unreviewed entries).

Sub-pathway: 5-phospho-alpha-D-ribose 1-diphosphate from D-ribose 5-phosphate (route I)
Step 1 of 1: ribose-phosphate diphosphokinase (EC 2.7.6.1). Genes: prs (E7811_04335, A0A4S3MR57)
  D-ribose 5-phosphate + ATP = 5-phospho-alpha-D-ribose 1-diphosphate + AMP + H(+) [RHEA:15609]

Not placed at a step:
Member: phosphopentomutase (EC 5.4.2.7). Genes: deoB (E7811_16345, A0A4S3MJ83)
  2-deoxy-alpha-D-ribose 1-phosphate = 2-deoxy-D-ribose 5-phosphate [RHEA:27658]
  alpha-D-ribose 1-phosphate = D-ribose 5-phosphate [RHEA:18793]
